Organism: [Pantoea] beijingensis. Proteins placed by automatic annotation (unreviewed entries).

Sub-pathway: (4-hydroxyphenyl)pyruvate from prephenate (NAD(+) route)
Step 1 of 1: prephenate dehydrogenase (EC 1.3.1.12); chorismate mutase (EC 5.4.99.5). Genes: tyrA (ED28_12675, A0A443ICS9)
  prephenate + NAD(+) = 3-(4-hydroxyphenyl)pyruvate + CO2 + NADH [RHEA:13869]
  chorismate = prephenate [RHEA:13897]

Pathway: L-tyrosine biosynthesis (amino-acid biosynthesis) in [Pantoea] beijingensis.
